Pyrimidine metabolism - Pongo abelii (Sumatran orangutan)
KEGG pathway pon00240
Organism: Pongo abelii (Sumatran orangutan) (Eukaryotes > Animals > Mammals > Primates)
Derived from the reference map by orthology, which does not show that the pathway is active here.
Class: Metabolism > Nucleotide metabolism

## Pyrimidine degradation, uracil => beta-alanine, thymine => 3-aminoisobutanoate (module M00046, complete in this genome)
(1) Uracil <=> 5,6-Dihydrouracil. 5,6-Dihydrouracil + NADP+ <=> Uracil + NADPH + H+ (R00978, EC 1.3.1.2). Catalysed by dihydropyrimidine dehydrogenase (NADP+): DPYD (100173131).
(2) 5,6-Dihydrouracil <=> 3-Ureidopropionate. 5,6-Dihydrouracil + H2O <=> 3-Ureidopropionate (R02269, EC 3.5.2.2). Catalysed by dihydropyrimidinase: DPYS (100438145).
(3) 3-Ureidopropionate => beta-Alanine. 3-Ureidopropionate + H2O <=> beta-Alanine + CO2 + Ammonia (R00905, EC 3.5.1.6). Catalysed by beta-ureidopropionase: UPB1 (100172385).
(4) New starting compound: Thymine <=> (R)-5,6-Dihydrothymine. (R)-5,6-Dihydrothymine + NADP+ <=> Thymine + NADPH + H+ (R01415, EC 1.3.1.2). Catalysed by dihydropyrimidine dehydrogenase (NADP+): DPYD.
(5) (R)-5,6-Dihydrothymine <=> (R)-3-Ureidoisobutyrate. (R)-5,6-Dihydrothymine + H2O <=> (R)-3-Ureidoisobutyrate (R03055, EC 3.5.2.2). Catalysed by dihydropyrimidinase: DPYS.
(6) (R)-3-Ureidoisobutyrate => (R)-3-Amino-2-methylpropanoate. (R)-3-Ureidoisobutyrate + H2O <=> (R)-3-Amino-2-methylpropanoate + CO2 + Ammonia (R04666, EC 3.5.1.6). Catalysed by beta-ureidopropionase: UPB1.

## Pyrimidine deoxyribonucleotide biosynthesis, UDP => dTTP (module M00938, complete in this genome)
(1) UDP => dUDP. dUDP + Thioredoxin disulfide + H2O <=> Thioredoxin + UDP (R02018, EC 1.17.4.1). Catalysed by ribonucleoside-diphosphate reductase subunit M1: RRM1 (100172956); ribonucleoside-diphosphate reductase subunit M2: RRM2B (100172878), RRM2 (100435953).
(2) dUDP <=> dUTP. ATP + dUDP <=> ADP + dUTP (R02331, EC 2.7.4.6). Catalysed by nucleoside-diphosphate kinase: NME6 (100456929), NME2 (100174205), NME7 (100448612), NME3 (100433847), NME4 (100437328), NME1 (103892831); adenylate/nucleoside-diphosphate kinase: AK9 (100460254).
(3) dUTP => dUMP. dUTP + H2O <=> dUMP + Diphosphate (R02100, EC 3.6.1.23). Catalysed by dUTP diphosphatase: DUT (100456894).
(4) dUMP => dTMP. dUMP + 5,10-Methylenetetrahydrofolate <=> Dihydrofolate + dTMP (R02101, EC 2.1.1.45). Catalysed by thymidylate synthase: TYMS (100459110).
(5) dTMP => dTDP. ATP + dTMP <=> ADP + dTDP (R02094, EC 2.7.4.9). Catalysed by dTMP kinase: DTYMK (100460955).
(6) dTDP <=> dTTP. ATP + dTDP <=> ADP + dTTP (R02093, EC 2.7.4.6). Catalysed by nucleoside-diphosphate kinase: NME6, NME2, NME7, NME3, NME4, NME1; adenylate/nucleoside-diphosphate kinase: AK9.

## Pyrimidine ribonucleotide biosynthesis, UMP => UDP/UTP,CDP/CTP (module M00052, complete in this genome)
(1) UMP <=> UDP. ATP + UMP <=> ADP + UDP (R00158, EC 2.7.4.14). Catalysed by UMP-CMP kinase: CMPK1 (100437591).
(2) UDP <=> UTP. ATP + UDP <=> ADP + UTP (R00156, EC 2.7.4.6). Catalysed by nucleoside-diphosphate kinase: NME6, NME2, NME7, NME3, NME4, NME1; adenylate/nucleoside-diphosphate kinase: AK9.
(3) UTP => CTP. ATP + UTP + Ammonia <=> ADP + Orthophosphate + CTP (R00571, EC 6.3.4.2). Catalysed by CTP synthase: CTPS1 (100432455), CTPS2 (100437873). Alternatively: ATP + UTP + L-Glutamine + H2O <=> ADP + Orthophosphate + CTP + L-Glutamate (R00573, EC 6.3.4.2). Catalysed by CTP synthase: CTPS1, CTPS2.
(4) CTP <=> CDP. ATP + CDP <=> ADP + CTP (R00570, EC 2.7.4.6). Catalysed by nucleoside-diphosphate kinase: NME6, NME2, NME7, NME3, NME4, NME1; adenylate/nucleoside-diphosphate kinase: AK9.

## Deoxyribonucleotide biosynthesis, ADP/GDP/CDP/UDP => dATP/dGTP/dCTP/dUTP (module M00053, complete in this genome)
(1) ADP => dADP. dADP + Thioredoxin disulfide + H2O <=> Thioredoxin + ADP (R02017, EC 1.17.4.1). Catalysed by ribonucleoside-diphosphate reductase subunit M1: RRM1; ribonucleoside-diphosphate reductase subunit M2: RRM2B, RRM2.
(2) dADP => dATP. ATP + dADP <=> ADP + dATP (R01137, EC 2.7.4.6). Catalysed by nucleoside-diphosphate kinase: NME6, NME2, NME7, NME3, NME4, NME1; adenylate/nucleoside-diphosphate kinase: AK9.
(3) New starting compound: GDP => dGDP. dGDP + Thioredoxin disulfide + H2O <=> GDP + Thioredoxin (R02019, EC 1.17.4.1). Catalysed by ribonucleoside-diphosphate reductase subunit M1: RRM1; ribonucleoside-diphosphate reductase subunit M2: RRM2B, RRM2.
(4) dGDP => dGTP. ATP + dGDP <=> ADP + dGTP (R01857, EC 2.7.4.6). Catalysed by nucleoside-diphosphate kinase: NME6, NME2, NME7, NME3, NME4, NME1; adenylate/nucleoside-diphosphate kinase: AK9.
(5) New starting compound: CDP => dCDP. dCDP + Thioredoxin disulfide + H2O <=> Thioredoxin + CDP (R02024, EC 1.17.4.1). Catalysed by ribonucleoside-diphosphate reductase subunit M1: RRM1; ribonucleoside-diphosphate reductase subunit M2: RRM2B, RRM2.
(6) dCDP <=> dCTP. ATP + dCDP <=> ADP + dCTP (R02326, EC 2.7.4.6). Catalysed by nucleoside-diphosphate kinase: NME6, NME2, NME7, NME3, NME4, NME1; adenylate/nucleoside-diphosphate kinase: AK9.
(7) New starting compound: UDP => dUDP. Reaction R02018 (RRM1, RRM2B, RRM2), as in step 1 of module M00938.
(8) dUDP <=> dUTP. Reaction R02331 (NME6, NME2, NME7, NME3, NME4, NME1, AK9), as in step 2 of module M00938.

## De novo pyrimidine biosynthesis, glutamine (+ PRPP) => UMP (module M00051, partly present)
(1) L-Glutamine => Carbamoyl phosphate. 2 ATP + L-Glutamine + HCO3- + H2O <=> 2 ADP + Orthophosphate + L-Glutamate + Carbamoyl phosphate (R00575, EC 6.3.5.5). Catalysed by carbamoyl-phosphate synthase / aspartate carbamoyltransferase / dihydroorotase: CAD (100444071).
(2) Carbamoyl phosphate => N-Carbamoyl-L-aspartate. Carbamoyl phosphate + L-Aspartate <=> Orthophosphate + N-Carbamoyl-L-aspartate (R01397, EC 2.1.3.2). Catalysed by carbamoyl-phosphate synthase / aspartate carbamoyltransferase / dihydroorotase: CAD.
(3) N-Carbamoyl-L-aspartate <=> (S)-Dihydroorotate. (S)-Dihydroorotate + H2O <=> N-Carbamoyl-L-aspartate (R01993, EC 3.5.2.3). Catalysed by carbamoyl-phosphate synthase / aspartate carbamoyltransferase / dihydroorotase: CAD.
(4) (S)-Dihydroorotate <=> Orotate. (S)-Dihydroorotate + Quinone <=> Orotate + Hydroquinone (R01868, EC 1.3.5.2). Catalysed by dihydroorotate dehydrogenase: DHODH (100174634).
(5) Orotate + 5-Phospho-alpha-D-ribose 1-diphosphate <=> Orotidine 5'-phosphate. Orotidine 5'-phosphate + Diphosphate <=> Orotate + 5-Phospho-alpha-D-ribose 1-diphosphate (R01870, EC 2.4.2.10). Catalysed by uridine monophosphate synthetase: UMPS (100173867).
(6) Orotidine 5'-phosphate => UMP. Orotidine 5'-phosphate <=> UMP + CO2 (R00965, EC 4.1.1.23). Catalysed by uridine monophosphate synthetase: UMPS.

## Further reactions
  UMP => Uridine. UMP + H2O <=> Uridine + Orthophosphate (R00963, EC 3.1.3.5). Catalysed by 5'-nucleotidase: NT5C2 (100172749), NT5M (100431715), NT5C (100442359), NT5C1A (100443936), NT5C1B (100448854), NT5DC4 (100454753); 5'-nucleotidase: NT5E (100454795).
  Uridine => UMP. ATP + Uridine <=> ADP + UMP (R00964, EC 2.7.1.48). Catalysed by uridine kinase: UCK1 (100173256), UCKL1 (100445813), UCK2 (100433829).
  Uridine => UMP. UTP + Uridine <=> UDP + UMP (R00967). Catalysed by uridine kinase: UCK1, UCKL1, UCK2.
  Uridine => UMP. GTP + Uridine <=> GDP + UMP (R00968, EC 2.7.1.48). Catalysed by uridine kinase: UCK1, UCKL1, UCK2.
  Uridine => UMP. ITP + Uridine <=> IDP + UMP (R00970). Catalysed by uridine kinase: UCK1, UCKL1, UCK2.
  Uridine <=> Uracil. Uridine + Orthophosphate <=> Uracil + alpha-D-Ribose 1-phosphate (R01876, EC 2.4.2.3). Catalysed by uridine phosphorylase: UPP2 (100459345), UPP1 (100439965).
  Uridine => UMP. dGTP + Uridine <=> dGDP + UMP (R01880). Catalysed by uridine kinase: UCK1, UCKL1, UCK2.
  Uridine => UMP. dTTP + Uridine <=> dTDP + UMP (R02097). Catalysed by uridine kinase: UCK1, UCKL1, UCK2.
  Uridine => UMP. dCTP + Uridine <=> dCDP + UMP (R02327). Catalysed by uridine kinase: UCK1, UCKL1, UCK2.
  Uridine => UMP. dUTP + Uridine <=> dUDP + UMP (R02332). Catalysed by uridine kinase: UCK1, UCKL1, UCK2.
  UDP => UMP. UDP + H2O <=> UMP + Orthophosphate (R00155, EC 3.6.1.5, 3.6.1.6). Catalysed by apyrase: ENTPD8 (100442938), ENTPD3 (100447406), ENTPD1 (100453241); ectonucleoside triphosphate diphosphohydrolase 5/6: ENTPD6 (100449249), ENTPD5 (103892385); soluble calcium-activated nucleotidase 1: CANT1 (100454763); ectonucleoside triphosphate diphosphohydrolase 4: ENTPD4 (100433776).
  dUMP => dUDP. ATP + dUMP <=> ADP + dUDP (R02098, EC 2.7.4.9). Catalysed by dTMP kinase: DTYMK.
  dUMP => Deoxyuridine. dUMP + H2O <=> Deoxyuridine + Orthophosphate (R02102, EC 3.1.3.5, 3.1.3.89). Catalysed by 5'-nucleotidase: NT5C2, NT5M, NT5C, NT5C1A, NT5C1B, NT5DC4; 5'-deoxynucleotidase: HDDC2 (100445451); 5'-nucleotidase: NT5E.
  Deoxyuridine => dUMP. ATP + Deoxyuridine <=> ADP + dUMP (R02099, EC 2.7.1.21). Catalysed by thymidine kinase: TK1 (100444680), TK2 (100458852).
  Deoxyuridine <=> Uracil. Deoxyuridine + Orthophosphate <=> Uracil + 2-Deoxy-D-ribose 1-phosphate (R02484, EC 2.4.2.3). Catalysed by uridine phosphorylase: UPP2, UPP1.
  dTMP => Thymidine. dTMP + H2O <=> Thymidine + Orthophosphate (R01569, EC 3.1.3.5, 3.1.3.89). Catalysed by 5'-nucleotidase: NT5C2, NT5M, NT5C, NT5C1A, NT5C1B, NT5DC4; 5'-deoxynucleotidase: HDDC2; 5'-nucleotidase: NT5E.
  Thymidine => dTMP. ATP + Thymidine <=> ADP + dTMP (R01567, EC 2.7.1.21). Catalysed by thymidine kinase: TK1, TK2.
  dTDP => dTMP. dTDP + H2O <=> dTMP + Orthophosphate (R02092, EC 3.6.1.5). Catalysed by apyrase: ENTPD8, ENTPD3, ENTPD1.
  dTTP => dTDP. dTTP + H2O <=> dTDP + Orthophosphate (R02095, EC 3.6.1.5). Catalysed by apyrase: ENTPD8, ENTPD3, ENTPD1.
  dTTP => dTMP. dTTP + H2O <=> dTMP + Diphosphate (R11323, EC 3.6.1.9, 3.6.1.-). Catalysed by ectonucleotide pyrophosphatase/phosphodiesterase family member 1/3: ENPP1 (100434892), ENPP3 (100173734); putative bifunctional nucleoside triphosphate pyrophosphatase / methyltransferase: ASMTL (100189752).
  UTP => UDP. UTP + H2O <=> UDP + Orthophosphate (R00159, EC 3.6.1.5). Catalysed by apyrase: ENTPD8, ENTPD3, ENTPD1.
  UTP => UMP. UTP + H2O <=> UMP + Diphosphate (R00662, EC 3.6.1.9, 3.6.1.-). Catalysed by ectonucleotide pyrophosphatase/phosphodiesterase family member 1/3: ENPP1, ENPP3; putative bifunctional nucleoside triphosphate pyrophosphatase / methyltransferase: ASMTL.
  CTP => CMP. CTP + H2O <=> CMP + Diphosphate (R00515, EC 3.6.1.9, 3.6.1.-). Catalysed by ectonucleotide pyrophosphatase/phosphodiesterase family member 1/3: ENPP1, ENPP3; putative bifunctional nucleoside triphosphate pyrophosphatase / methyltransferase: ASMTL.
  Cytidine => CMP. ATP + Cytidine <=> ADP + CMP (R00513, EC 2.7.1.48). Catalysed by uridine kinase: UCK1, UCKL1, UCK2.
  CMP => Cytidine. CMP + H2O <=> Cytidine + Orthophosphate (R00511, EC 3.1.3.5, 3.1.3.91). Catalysed by 5'-nucleotidase: NT5C2, NT5M, NT5C, NT5C1A, NT5C1B, NT5DC4; 5'-nucleotidase: NT5E; 7-methylguanosine nucleotidase: NT5C3A (100434284), NT5C3B (100437713).
  Cytidine => CMP. UTP + Cytidine <=> UDP + CMP (R00516). Catalysed by uridine kinase: UCK1, UCKL1, UCK2.
  CMP <=> CDP. ATP + CMP <=> ADP + CDP (R00512, EC 2.7.4.14). Catalysed by UMP-CMP kinase: CMPK1.
  CDP => CMP. CDP + H2O <=> CMP + Orthophosphate (R00514, EC 3.6.1.5). Catalysed by apyrase: ENTPD8, ENTPD3, ENTPD1.
  dCTP => dCMP. dCTP + H2O <=> dCMP + Diphosphate (R01668, EC 3.6.1.12). Catalysed by dCTP diphosphatase: DCTPP1 (112129388).
  dCMP => dUMP. dCMP + H2O <=> dUMP + Ammonia (R01663, EC 3.5.4.12). Catalysed by dCMP deaminase: DCTD (100457791).
  dCMP => Deoxycytidine. dCMP + H2O <=> Deoxycytidine + Orthophosphate (R01664, EC 3.1.3.5, 3.1.3.89). Catalysed by 5'-nucleotidase: NT5C2, NT5M, NT5C, NT5C1A, NT5C1B, NT5DC4; 5'-deoxynucleotidase: HDDC2; 5'-nucleotidase: NT5E.
  Deoxycytidine => dCMP. ATP + Deoxycytidine <=> ADP + dCMP (R01666, EC 2.7.1.74). Catalysed by deoxycitidine/deoxyadenosine/deoxyguanosine kinase: DCK (100459989).
  dCMP <=> dCDP. ATP + dCMP <=> ADP + dCDP (R01665, EC 2.7.4.14). Catalysed by UMP-CMP kinase: CMPK1.
  2'-Deoxy-5-hydroxymethylcytidine-5'-diphosphate => 2'-Deoxy-5-hydroxymethylcytidine-5'-triphosphate. 2'-Deoxy-5-hydroxymethylcytidine-5'-diphosphate + ATP <=> 2'-Deoxy-5-hydroxymethylcytidine-5'-triphosphate + ADP (R00139, EC 2.7.4.6). Catalysed by nucleoside-diphosphate kinase: NME6, NME2, NME7, NME3, NME4, NME1.
  Deoxycytidine => Deoxyuridine. Deoxycytidine + H2O <=> Deoxyuridine + Ammonia (R02485, EC 3.5.4.5). Catalysed by cytidine deaminase: CDA (100443805).
  Cytidine => CMP. GTP + Cytidine <=> GDP + CMP (R00517, EC 2.7.1.48). Catalysed by uridine kinase: UCK1, UCKL1, UCK2.
  Cytidine => CMP. dATP + Cytidine <=> dADP + CMP (R01548). Catalysed by uridine kinase: UCK1, UCKL1, UCK2.
  Cytidine => Uridine. Cytidine + H2O <=> Uridine + Ammonia (R01878, EC 3.5.4.5). Catalysed by cytidine deaminase: CDA.
  Cytidine => CMP. dGTP + Cytidine <=> dGDP + CMP (R02091). Catalysed by uridine kinase: UCK1, UCKL1, UCK2.
  Cytidine => CMP. dCTP + Cytidine <=> dCDP + CMP (R02371). Catalysed by uridine kinase: UCK1, UCKL1, UCK2.
  Cytidine => CMP. dUTP + Cytidine <=> dUDP + CMP (R02372). Catalysed by uridine kinase: UCK1, UCKL1, UCK2.
  CTP => CDP. CTP + H2O <=> CDP + Orthophosphate (R00569, EC 3.6.1.5). Catalysed by apyrase: ENTPD8, ENTPD3, ENTPD1.
  P1,P4-Bis(5'-uridyl) tetraphosphate => UTP. P1,P4-Bis(5'-uridyl) tetraphosphate + H2O <=> UTP + UMP (R00969, EC 3.6.1.17). Catalysed by bis(5'-nucleosidyl)-tetraphosphatase: NUDT2 (100457720).

## Compounds on the reference map, across all species
UDP; DNA; RNA; CMP; CTP; L-Glutamine; UTP; Urea; beta-Alanine; UMP; Uracil; CDP; 5-Phospho-alpha-D-ribose 1-diphosphate; Carbamoyl phosphate; Thymine; Thymidine; 3-Oxopropanoate; dCMP; Orotate; Uridine; (S)-Dihydroorotate; dTDP; dTMP; dUMP; Cytosine; Malonate; 5,6-Dihydrouracil; N-Carbamoyl-L-aspartate; dCTP; dTTP; dUTP; Cytidine; Deoxyuridine; 2-Deoxy-D-ribose 1-phosphate; dCDP; Barbiturate; Deoxycytidine; 3',5'-Cyclic CMP; 3-Hydroxypropanoate; Orotidine 5'-phosphate; Pseudouridine 5'-phosphate; (R)-3-Amino-2-methylpropanoate; dUDP; 3'-UMP; Carbamate; Pseudouridine; Methylmalonate; 2',3'-Cyclic CMP; 2',3'-Cyclic UMP; 5-Methylcytosine; 3-Ureidopropionate; 5-Hydroxymethyldeoxycytidylate; 5-Methylbarbiturate; 3'-CMP; P1,P4-Bis(5'-uridyl) tetraphosphate; 2'-Deoxy-5-hydroxymethylcytidine-5'-diphosphate; 2'-Deoxy-5-hydroxymethylcytidine-5'-triphosphate; 3-Oxo-3-ureidopropanoate; (Z)-3-Ureidoacrylate peracid; (Z)-3-Peroxyaminoacrylate; Aminoacrylate; Ureidoacrylate; 3-Oxo-3-ureidoisobutyrate; (R)-5,6-Dihydrothymine; (R)-3-Ureidoisobutyrate; 3',5'-Cyclic UMP

## Modules complete in this genome
  Pyrimidine degradation, uracil => beta-alanine, thymine => 3-aminoisobutanoate (M00046)
  Pyrimidine ribonucleotide biosynthesis, UMP => UDP/UTP,CDP/CTP (M00052)
  Deoxyribonucleotide biosynthesis, ADP/GDP/CDP/UDP => dATP/dGTP/dCTP/dUTP (M00053)
  Pyrimidine deoxyribonucleotide biosynthesis, UDP => dTTP (M00938)

## Related pathways
  Pentose phosphate pathway; Arginine biosynthesis; Alanine, aspartate and glutamate metabolism; Valine, leucine and isoleucine degradation; beta-Alanine metabolism
